Organism: Homo sapiens
Evidence: text mining, prediction, high-throughput screens or automatic expansion of pathway diagrams; not curated as such by hand

Text-mined or predicted regulation:
1. Transcription factors without a cited paper, each regulates transcription of [this gene product]: CEBPA, CTCF, E2F1, EGR1, FOXA1, FOXP1, GATA2, HNF4A, MITF, STAT1, TFAP2C [PAZAR, DoRothEA confidence D]

Intercellular roles and location: intracellular, transmembrane

Target: GPAT2
Identifier: Q6NUI2
Protein name: Glycerol-3-phosphate acyltransferase 2, mitochondrial